Lipoic acid metabolism - Aggregatibacter aphrophilus W10433
KEGG pathway aaz00785
Organism: Aggregatibacter aphrophilus W10433 (Prokaryotes > Bacteria > other Gammaproteobacteria > Aggregatibacter)
The steps and any description are KEGG's general ones. This genome's genes are matched to them by orthology.
Class: Metabolism > Metabolism of cofactors and vitamins

[Pyruvate oxidation, pyruvate => acetyl-CoA (module M00307, complete in this genome)]
1. Pyruvate + Thiamin diphosphate => 2-(alpha-Hydroxyethyl)thiamine diphosphate. Pyruvate + Thiamin diphosphate <=> 2-(alpha-Hydroxyethyl)thiamine diphosphate + CO2 (R00014, EC 1.2.4.1). Catalysed by pyruvate dehydrogenase E1 component: aceE (ADJ80_07510).
2. 2-(alpha-Hydroxyethyl)thiamine diphosphate + Enzyme N6-(lipoyl)lysine <=> [Dihydrolipoyllysine-residue acetyltransferase] S-acetyldihydrolipoyllysine + Thiamin diphosphate (R03270, EC 1.2.4.1). Catalysed by pyruvate dehydrogenase E1 component: aceE.
3. [Dihydrolipoyllysine-residue acetyltransferase] S-acetyldihydrolipoyllysine => Acetyl-CoA + Enzyme N6-(dihydrolipoyl)lysine. Acetyl-CoA + Enzyme N6-(dihydrolipoyl)lysine <=> CoA + [Dihydrolipoyllysine-residue acetyltransferase] S-acetyldihydrolipoyllysine (R02569, EC 2.3.1.12). Catalysed by pyruvate dehydrogenase E2 component (dihydrolipoyllysine-residue acetyltransferase): aceF (ADJ80_07515).
- Alternative to steps 1-3: Pyruvate => Acetyl-CoA. Pyruvate + CoA + NAD+ <=> Acetyl-CoA + CO2 + NADH + H+ (R00209, EC 1.2.1.104). Catalysed by pyruvate dehydrogenase E1 component: aceE; dihydrolipoyl dehydrogenase: ADJ80_07520; pyruvate dehydrogenase E2 component (dihydrolipoyllysine-residue acetyltransferase): aceF.
4. Enzyme N6-(dihydrolipoyl)lysine <=> Enzyme N6-(lipoyl)lysine. Enzyme N6-(dihydrolipoyl)lysine + NAD+ <=> Enzyme N6-(lipoyl)lysine + NADH + H+ (R07618, EC 1.8.1.4). Catalysed by dihydrolipoyl dehydrogenase: ADJ80_07520.

[Lipoic acid biosynthesis, plants and bacteria, octanoyl-ACP => dihydrolipoyl-E2/H (module M00881, complete in this genome)]
1. Octanoyl-[acp] => [Lipoyl-carrier protein E2]-N6-octanoyl-L-lysine. Octanoyl-[acp] + Lipoyl-carrier protein E2 <=> [Lipoyl-carrier protein E2]-N6-octanoyl-L-lysine + Acyl-carrier protein (R12427, EC 2.3.1.181). Catalysed by lipoyl(octanoyl) transferase: ADJ80_00155.
2. [Lipoyl-carrier protein E2]-N6-octanoyl-L-lysine => Enzyme N6-(dihydrolipoyl)lysine. [Lipoyl-carrier protein E2]-N6-octanoyl-L-lysine + [Fe-S] cluster scaffold protein carrying a [4Fe-4S]2+ cluster + 2 S-Adenosyl-L-methionine + 2 Reduced [2Fe-2S] ferredoxin + 8 H+ <=> Enzyme N6-(dihydrolipoyl)lysine + [Fe-S] cluster scaffold protein + 2 Hydrogen sulfide + 4 Fe2+ + 2 L-Methionine + 2 5'-Deoxyadenosine + 2 Oxidized [2Fe-2S] ferredoxin (R12423, EC 2.8.1.8). Catalysed by lipoyl synthase: ADJ80_00150.
3. From the substrate of step 1: Octanoyl-[acp] => [Glycine cleavage system H]-N6-octanoyl-L-lysine. Octanoyl-[acp] + Glycine cleavage system H <=> [Glycine cleavage system H]-N6-octanoyl-L-lysine + Acyl-carrier protein (R12428, EC 2.3.1.181). Catalysed by lipoyl(octanoyl) transferase: ADJ80_00155.
4. [Glycine cleavage system H]-N6-octanoyl-L-lysine => Dihydrolipoylprotein. [Glycine cleavage system H]-N6-octanoyl-L-lysine + [Fe-S] cluster scaffold protein carrying a [4Fe-4S]2+ cluster + 2 S-Adenosyl-L-methionine + 2 Reduced [2Fe-2S] ferredoxin + 8 H+ <=> Dihydrolipoylprotein + [Fe-S] cluster scaffold protein + 2 Hydrogen sulfide + 4 Fe2+ + 2 L-Methionine + 2 5'-Deoxyadenosine + 2 Oxidized [2Fe-2S] ferredoxin (R12424, EC 2.8.1.8). Catalysed by lipoyl synthase: ADJ80_00150.

[Further reactions]
- Dihydrolipoylprotein <=> Lipoylprotein. Dihydrolipoylprotein + NAD+ <=> Lipoylprotein + NADH + H+ (R03815, EC 1.8.1.4). Catalysed by dihydrolipoyl dehydrogenase: ADJ80_07520.
- 2-Oxoglutarate + Thiamin diphosphate => 3-Carboxy-1-hydroxypropyl-ThPP. 2-Oxoglutarate + Thiamin diphosphate <=> 3-Carboxy-1-hydroxypropyl-ThPP + CO2 (R00621, EC 1.2.4.2). Catalysed by 2-oxoglutarate dehydrogenase E1 component: ADJ80_06740.
- 3-Carboxy-1-hydroxypropyl-ThPP + Enzyme N6-(lipoyl)lysine <=> [Dihydrolipoyllysine-residue succinyltransferase] S-succinyldihydrolipoyllysine + Thiamin diphosphate (R03316, EC 1.2.4.2). Catalysed by 2-oxoglutarate dehydrogenase E1 component: ADJ80_06740.
- [Dihydrolipoyllysine-residue succinyltransferase] S-glutaryldihydrolipoyllysine => Enzyme N6-(dihydrolipoyl)lysine + Glutaryl-CoA. Glutaryl-CoA + Enzyme N6-(dihydrolipoyl)lysine <=> CoA + [Dihydrolipoyllysine-residue succinyltransferase] S-glutaryldihydrolipoyllysine (R02571, EC 2.3.1.61). Catalysed by 2-oxoglutarate dehydrogenase E2 component (dihydrolipoamide succinyltransferase): ADJ80_06745.
- [Dihydrolipoyllysine-residue succinyltransferase] S-succinyldihydrolipoyllysine => Succinyl-CoA + Enzyme N6-(dihydrolipoyl)lysine. Succinyl-CoA + Enzyme N6-(dihydrolipoyl)lysine <=> CoA + [Dihydrolipoyllysine-residue succinyltransferase] S-succinyldihydrolipoyllysine (R02570, EC 2.3.1.61). Catalysed by 2-oxoglutarate dehydrogenase E2 component (dihydrolipoamide succinyltransferase): ADJ80_06745.

[Modules complete in this genome]
- Pyruvate oxidation, pyruvate => acetyl-CoA (M00307)
- Lipoic acid biosynthesis, plants and bacteria, octanoyl-ACP => dihydrolipoyl-E2/H (M00881)
